A KEGG organism pathway
Organism: Acidaminococcus fermentans (Prokaryotes > Bacteria > other Bacillota > Acidaminococcus)
Projected from a reference pathway through KEGG orthologs, so not all of it need apply to this organism.

Reaction sequence 1:
(1) 5-(2-Hydroxyethyl)-4-methylthiazole => 4-Methyl-5-(2-phosphooxyethyl)thiazole. ATP + 5-(2-Hydroxyethyl)-4-methylthiazole <=> ADP + 4-Methyl-5-(2-phosphooxyethyl)thiazole (R04448, EC 2.7.1.50). Catalysed by hydroxyethylthiazole kinase: Acfer_0804.
(2) New starting compound: 4-Amino-5-hydroxymethyl-2-methylpyrimidine => 4-Amino-2-methyl-5-(phosphooxymethyl)pyrimidine. ATP + 4-Amino-5-hydroxymethyl-2-methylpyrimidine <=> ADP + 4-Amino-2-methyl-5-(phosphooxymethyl)pyrimidine (R03471, EC 2.7.1.49). Catalysed by hydroxymethylpyrimidine/phosphomethylpyrimidine kinase: Acfer_0462.
(3) 4-Amino-2-methyl-5-(phosphooxymethyl)pyrimidine => 4-Amino-5-hydroxymethyl-2-methylpyrimidine diphosphate. ATP + 4-Amino-2-methyl-5-(phosphooxymethyl)pyrimidine <=> ADP + 4-Amino-5-hydroxymethyl-2-methylpyrimidine diphosphate (R04509, EC 2.7.4.7). Catalysed by hydroxymethylpyrimidine/phosphomethylpyrimidine kinase: Acfer_0462.
(4) 4-Amino-5-hydroxymethyl-2-methylpyrimidine diphosphate + 4-Methyl-5-(2-phosphooxyethyl)thiazole => Thiamin monophosphate. 4-Amino-5-hydroxymethyl-2-methylpyrimidine diphosphate + 4-Methyl-5-(2-phosphooxyethyl)thiazole <=> Diphosphate + Thiamin monophosphate (R03223, EC 2.5.1.3). Catalysed by thiamine-phosphate pyrophosphorylase: Acfer_0463.

Reaction sequence 2 (genes listed for only part of it):
(1) Glycine + NAD+ => ADP-5-ethyl-4-methylthiazole-2-carboxylate. Reaction R12026. No gene is listed for this step.
(2) ADP-5-ethyl-4-methylthiazole-2-carboxylate => 2-(2-Carboxy-4-methylthiazol-5-yl)ethyl phosphate. Reaction R10711. No gene is listed for this step.
(3) New starting compound: Aminoimidazole ribotide => 4-Amino-2-methyl-5-(phosphooxymethyl)pyrimidine. Aminoimidazole ribotide + S-Adenosyl-L-methionine <=> 4-Amino-2-methyl-5-(phosphooxymethyl)pyrimidine + 5'-Deoxyadenosine + L-Methionine + Formate + CO (R03472, EC 4.1.99.17). Catalysed by phosphomethylpyrimidine synthase: Acfer_0488.
(4) 4-Amino-2-methyl-5-(phosphooxymethyl)pyrimidine => 4-Amino-5-hydroxymethyl-2-methylpyrimidine diphosphate. Reaction R04509 (Acfer_0462), as in step 3 of reaction sequence 1.
(5) 4-Amino-5-hydroxymethyl-2-methylpyrimidine diphosphate + 2-(2-Carboxy-4-methylthiazol-5-yl)ethyl phosphate => Thiamin monophosphate. 4-Amino-5-hydroxymethyl-2-methylpyrimidine diphosphate + 2-(2-Carboxy-4-methylthiazol-5-yl)ethyl phosphate <=> Thiamin monophosphate + Diphosphate + CO2 (R10712, EC 2.5.1.3). Catalysed by thiamine-phosphate pyrophosphorylase: Acfer_0463.
(6) Thiamin monophosphate => Thiamin diphosphate. Reaction R00617. No gene is listed for this step.

Further reactions:
* L-Tyrosine => Iminoglycine. L-Tyrosine + S-Adenosyl-L-methionine + Reduced acceptor <=> Iminoglycine + 4-Cresol + 5'-Deoxyadenosine + L-Methionine + Acceptor (R10246, EC 4.1.99.19). Catalysed by 2-iminoacetate synthase: Acfer_0225.
* Thiamin monophosphate => Thiamine. Thiamin monophosphate + H2O <=> Thiamine + Orthophosphate (R02135, EC 3.1.3.1, 3.1.3.100). Catalysed by alkaline phosphatase: Acfer_1880; ribosome biogenesis GTPase / thiamine phosphate phosphatase: Acfer_0317.
* Thiamine => Thiamin diphosphate. ATP + Thiamine <=> AMP + Thiamin diphosphate (R00619, EC 2.7.6.2). Catalysed by thiamine pyrophosphokinase: Acfer_0009.
* Thiamin diphosphate => Thiamin monophosphate. Thiamin diphosphate + H2O <=> Thiamin monophosphate + Orthophosphate (R00615, EC 3.6.1.-). Catalysed by ribosome biogenesis GTPase / thiamine phosphate phosphatase: Acfer_0317.
* Thiamin diphosphate => Thiamin triphosphate. Thiamin diphosphate + ADP <=> Thiamin triphosphate + AMP (R11319, EC 2.7.4.3). Catalysed by adenylate kinase: Acfer_1908.
* D-Glyceraldehyde 3-phosphate + Pyruvate => 1-Deoxy-D-xylulose 5-phosphate. Pyruvate + D-Glyceraldehyde 3-phosphate <=> 1-Deoxy-D-xylulose 5-phosphate + CO2 (R05636, EC 2.2.1.7). Catalysed by 1-deoxy-D-xylulose-5-phosphate synthase: Acfer_0851, Acfer_1570.
* [Enzyme]-cysteine + L-Cysteine => [Enzyme]-S-sulfanylcysteine. [Enzyme]-cysteine + L-Cysteine <=> [Enzyme]-S-sulfanylcysteine + L-Alanine (R07460, EC 2.8.1.7). Catalysed by cysteine desulfurase: Acfer_0037.

The pathway described above: Thiamine metabolism - Acidaminococcus fermentans
KEGG pathway afn00730
Class: Metabolism > Metabolism of cofactors and vitamins

Modules complete in this genome:
* Thiamine salvage pathway, HMP/HET => TMP (M00899)
